Root structure development

Organism: Triticum timopheevii subsp. timopheevii
Source: Plant Reactome R-TTI-9640032; GO: root development (GO:0048364)

Inferred computationally, by protein orthology, from the curated rice pathway; names of forms and residue numbers follow that pathway's proteins.

Part of: Vegetative structure development
Child pathways:
- Development of root hair
- Primary root development
- Crown root development
- Lateral root development
- Root elongation

Genes (sub-pathways included) (84): Tritim_EIv0.3_0023160, Tritim_EIv0.3_0047680, Tritim_EIv0.3_0057560, Tritim_EIv0.3_0098990, Tritim_EIv0.3_0131570, Tritim_EIv0.3_0140410, Tritim_EIv0.3_0186530, Tritim_EIv0.3_0237260, Tritim_EIv0.3_0247270, Tritim_EIv0.3_0264220, Tritim_EIv0.3_0267330, Tritim_EIv0.3_0294610, Tritim_EIv0.3_0295070, Tritim_EIv0.3_0372260, Tritim_EIv0.3_0381260, Tritim_EIv0.3_0396390, Tritim_EIv0.3_0399490, Tritim_EIv0.3_0429220, Tritim_EIv0.3_0429510, Tritim_EIv0.3_0459570, Tritim_EIv0.3_0488390, Tritim_EIv0.3_0491310, Tritim_EIv0.3_0519750, Tritim_EIv0.3_0522300, Tritim_EIv0.3_0531310, Tritim_EIv0.3_0533380, Tritim_EIv0.3_0535740, Tritim_EIv0.3_0540590, Tritim_EIv0.3_0540670, Tritim_EIv0.3_0546850, Tritim_EIv0.3_0556890, Tritim_EIv0.3_0592800, Tritim_EIv0.3_0594950, Tritim_EIv0.3_0621880, Tritim_EIv0.3_0624860, Tritim_EIv0.3_0634050, Tritim_EIv0.3_0635590, Tritim_EIv0.3_0638300, Tritim_EIv0.3_0643470, Tritim_EIv0.3_0643580, Tritim_EIv0.3_0650600, Tritim_EIv0.3_0699950, Tritim_EIv0.3_0733800, Tritim_EIv0.3_0734530, Tritim_EIv0.3_0736210, Tritim_EIv0.3_0774810, Tritim_EIv0.3_0818200, Tritim_EIv0.3_0838630, Tritim_EIv0.3_0868900, Tritim_EIv0.3_0869570, Tritim_EIv0.3_0871250, Tritim_EIv0.3_0973700, Tritim_EIv0.3_0987310, Tritim_EIv0.3_0996960, Tritim_EIv0.3_0998060, Tritim_EIv0.3_1096730, Tritim_EIv0.3_1111350, Tritim_EIv0.3_1122320, Tritim_EIv0.3_1123190, Tritim_EIv0.3_1191770, Tritim_EIv0.3_1204310, Tritim_EIv0.3_1238010, Tritim_EIv0.3_1249880, Tritim_EIv0.3_1278660, Tritim_EIv0.3_1288240, Tritim_EIv0.3_1313720, Tritim_EIv0.3_1347960, Tritim_EIv0.3_1373410, Tritim_EIv0.3_1392890, Tritim_EIv0.3_1400750, Tritim_EIv0.3_1402690, Tritim_EIv0.3_1414720, Tritim_EIv0.3_1437690, Tritim_EIv0.3_1448590, Tritim_EIv0.3_1461370, Tritim_EIv0.3_1502210, Tritim_EIv0.3_1527380, Tritim_EIv0.3_1536710, Tritim_EIv0.3_1536720, Tritim_EIv0.3_1538780, Tritim_EIv0.3_1553780, Tritim_EIv0.3_1575670, Tritim_EIv0.3_1591800, Tritim_EIv0.3_1599670